Organism: Stanieria cyanosphaera PCC 7437, genome GCF_000317575.1 (Cyanobacteriota); 1 of 7 orthologous groups of one pathway present.

- DotG, Type IVB secretion/DNA transfer system protein DotG/IcmE, contains pentapeptide repeats (COG1357): STA7437_RS00820 (WP_015191461.1, 331 aa), STA7437_RS01545 (WP_015191609.1, 288 aa), STA7437_RS02325 (WP_015191757.1, 166 aa), STA7437_RS03905 (WP_015192073.1, 422 aa), STA7437_RS05435 (WP_015192368.1, 810 aa), STA7437_RS05460 (WP_015192373.1, 259 aa), STA7437_RS05965 (WP_015192472.1, 166 aa), STA7437_RS07850 (WP_015192846.1, 223 aa), STA7437_RS08045 (WP_015192884.1, 219 aa), STA7437_RS09625 (WP_015193195.1, 270 aa), STA7437_RS09880 (WP_015193244.1, 284 aa), STA7437_RS11420 (WP_015193540.1, 146 aa), STA7437_RS11790 (WP_015193612.1, 272 aa), STA7437_RS14025 (WP_015194046.1, 320 aa), STA7437_RS14970 (WP_015194231.1, 191 aa), STA7437_RS15195 (WP_015194272.1, 481 aa), STA7437_RS15790 (WP_015194385.1, 177 aa), STA7437_RS16225 (WP_015194473.1, 270 aa), STA7437_RS17890 (WP_015194798.1, 167 aa), STA7437_RS19145 (WP_015195034.1, 169 aa), STA7437_RS19880 (WP_015195181.1, 538 aa), STA7437_RS21345 (WP_015195467.1, 408 aa), STA7437_RS21555 (WP_015195510.1, 209 aa), STA7437_RS21590 (WP_216087069.1, 147 aa), STA7437_RS22610 (WP_015211960.1, 221 aa), STA7437_RS23225 (WP_015212071.1, 243 aa), STA7437_RS24690 (WP_015192183.1, 455 aa), STA7437_RS25045 (WP_015194910.1, 385 aa), STA7437_RS27430 (WP_015194012.1, 298 aa)
Not found in this genome: DotC (COG6034), DotD (COG6035), DotE (COG6036), DotF (COG6037), DotH (COG6038), DotN (COG6039)

Pathway or system: Type IVB secretion/DNA transfer system.
